L-lysine degradation via saccharopine pathway in Tortispora caseinolytica NRRL Y-17796

Class: Amino-acid degradation. Proteins placed by automatic annotation (unreviewed entries).

Other members. Genes: CANCADRAFT_13891 (A0A1E4TCR4)
